Triacylglycerol biosynthesis in Aphanomyces astaci

Class: Glycerolipid metabolism. Proteins placed by automatic annotation (unreviewed entries).

Member: diacylglycerol O-acyltransferase (EC 2.3.1.20); long-chain-alcohol O-fatty-acyltransferase (EC 2.3.1.75). Genes: B5M09_009844 (W4FN16)
  an acyl-CoA + a 1,2-diacyl-sn-glycerol = a triacyl-sn-glycerol + CoA [RHEA:10868]
  a long chain fatty alcohol + a fatty acyl-CoA = a long-chain alcohol wax ester + CoA [RHEA:38443]
